L-threonine degradation via propanoate pathway in Heyndrickxia ginsengihumi

Class: Amino-acid degradation. Proteins placed by automatic annotation (unreviewed entries).

Sub-pathway: propanoate from L-threonine
Step 1 of 4: threonine ammonia-lyase (EC 4.3.1.19). Genes: ilvA (G4D61_09365, A0A6M0P6N5)
  L-threonine = 2-oxobutanoate + NH4(+) [RHEA:22108]
